Organism: Erigeron canadensis
Source: MapMan bin assignment (PLAZA 5.0)

Genes assigned to this bin (1):
- ECA247G1960

MapMan bin: Photosynthesis > photophosphorylation > photosystem I > PS-I complex > component PsaN
Identifier: 1.1.4.2.14
Parent bin: Photosynthesis > photophosphorylation > photosystem I > PS-I complex
